IMP biosynthesis via salvage pathway in Fastidiosipila sanguinis

Class: Purine metabolism. Proteins placed by automatic annotation (unreviewed entries).

Sub-pathway: IMP from hypoxanthine
Step 1 of 1: hypoxanthine phosphoribosyltransferase (EC 2.4.2.8). Genes: hpt (C5Q98_03170, A0A2S0KMM8)
  IMP + diphosphate = hypoxanthine + 5-phospho-alpha-D-ribose 1-diphosphate [RHEA:17973]
  GMP + diphosphate = guanine + 5-phospho-alpha-D-ribose 1-diphosphate [RHEA:25424]
